Organism: Burkholderia latens. Proteins placed by automatic annotation (unreviewed entries).

Other members. Genes: lspA (F7R21_18105, A0A6H9SKZ7)

Pathway: lipoprotein biosynthesis (signal peptide cleavage) (protein modification) in Burkholderia latens.
